Organism: Vitis vinifera
Source: GrapeCyc enzyme list, placed on PMN pathways by enzyme name (computationally predicted pathway/genome database)

Steps:
1. H+ + sulfate + ATP => adenosine 5'-phosphosulfate + diphosphate (EC 2.7.7.4)
   enzyme: sulfate adenylyltransferase, encoded by Vitvi18g01095, Vitvi05g00576
2. adenosine 5'-phosphosulfate + 2 glutathione => 2 H+ + sulfite + AMP + glutathione disulfide (EC 1.8.4.9)
   no enzyme is linked to this step in the database
3. sulfite + 6 reduced ferredoxin [iron-sulfur] cluster + 8 H+ => hydrogen sulfide + 6 oxidized ferredoxin [iron-sulfur] cluster + 3 H2O (EC 1.8.7.1)
   enzyme: octaheme sulfite reductase, encoded by Vitvi01g01298, Vitvi02g01040, Vitvi06g00230

Genes (5): Vitvi18g01095, Vitvi05g00576, Vitvi01g01298, Vitvi02g01040, Vitvi06g00230

The pathway described above is: assimilatory sulfate reduction II

Identifier: SULFMETII-PWY
Synonyms: sulfur metabolism; sulfur assimilation
Pathway class: Assimilatory Sulfate Reduction
Linked pathways: adenosine 5'-phosphosulfate -> sulfate activation for sulfonation; hydrogen sulfide -> L-cysteine biosynthesis I
Evidence in the reference record: computational

Summary (from the reference record of this pathway):
Plants serve as nutritional sulfur sources for animals. In higher plants, sulfur metabolism starts with sulfate which is acquired from soil by plant roots. The uptake of sulfate into roots and subsequent transport to leaves are mediated by sulfate transporter(s). Sulfate must be reduced before it can be incorporated into organic compounds. The reduction of sulfate to sulfide involves several intermediates. First, sulfur is activated to APS (adenosine 5'-phosphosulfate). Next, the activated form, APS, enters either the reductive sulfate assimilation pathway involving APS reductase and sulfite reductase, or the sulfation pathway involving APS kinase. The sulfation pathway is a minor pathway for sulfate assimilation. Its product PAPS is used as a sulfuryl donor in sulfotransferase reactions where a sulfate group is added to an oxygen moiety to form a sulfate ester bond. One example is the biosynthesis of glucosinolates. In the reductive assimilation pathway, sulfide is incorporated into cysteine, and later into methionine (L-methionine biosynthesis II (plants)), which are the two major sulfur-containing organic compounds in plants. Interesting points of the pathway enzymes: OAS thiol-lyase (OAS-TL) and serine acetyltransferase (SAT) can form an enzyme complex and the formation of the complex is thought to play an important role in enzyme regulation. In the complex form, SAT activity is high, whereas OAS-TL activity is low. When the complex dissociates, SAT becomes inactive and OAS-TL is more active. The formation of the complex is regulated by the concentration of OAS (O-acetylserine) and sulfide, where OAS triggers the dissociation of the complex and sulfide counteracts the effect of OAS. When sulfur supply is available, the enzyme complex forms and more OAS accumulate by active SAT. OAS is subsequently converted to cysteine by free, unbound OAS-TL which is in excess supply in the cell. When the plant is under deficient sulfur supply, OAS accumulates as a result. OAS triggers the dissociation of the complex and SAT becomes inactive to ensure no additional OAS is generated. Regulation of the pathway: In addition to the above mentioned enzyme regulation mechanism, sulfate assimilation is developmentally regulated. The highest activities of sulfate assimilation enzymes are found in growing tissues including young leaves and root tips where there is a high demand for cysteine and metionine for protein biosynthesis. The pathway is also regulated by supply of the reductants, glutathione for APS reductase and ferredoxin for sulfite reductase. In photosynthetic leaves, photosynthesis is the ultimate source of electrons. In leaves, the activity of sulfite reductase was shown directly linked to circadian phasing. Gene expression of sulfate assimilation enzymes is also found induced by sulfur deficiency conditions, exposure of plants to heavy metals, and oxidative stress. See more in reviews[PMID 16307301].
